One subsystem of Chlorella Ohadii GEM (fayazsoleymani/c_ohadii_GEM), a genome-scale metabolic model of Chlorella ohadii: 41 reactions.

Boundary reactions, extracellular, leaves the system: FA 16:0 chain; FA 16:1(7Z) chain; FA 16:1(3E) chain; FA 16:2(7Z,10Z) chain; FA 16:3(7Z,10Z,13Z) chain; FA 16:3(4Z,7Z,10Z) chain; FA 16:4(4Z,7Z,10Z,13Z) chain; FA 18:0 chain; FA 18:1(9Z) chain; FA 18:2(9Z,12Z) chain; FA 18:3(9Z,12Z,15Z) chain; FA 18:3(5Z,9Z,12Z) chain; FA 18:4(5Z,9Z,12Z,15Z) chain; fatty acid backbone; LPA backbone; PA backbone; PA backbone; PA backbone; PA backbone; DG backbone; DG backbone; DG backbone; DG backbone; MGDG backbone; MGDG C34 backbone; DGDG backbone; DGDG C34 backbone; CDP-DG backbone; PGP backbone; PG backbone; PG backbone; SQDG backbone; SQDG backbone; SQDG backbone; PI backbone; PE backbone; Lipid backbone; Lipid chain; Lipid; Starch.
Boundary reactions, cytoplasm, leaves the system: lutein.

Subsystem: export